chorismate biosynthesis from 3-dehydroquinate

Organism: Physcomitrella patens
Source: MossCyc enzyme list, placed on PMN pathways by enzyme name (computationally predicted pathway/genome database)

Identifier: PWY-6163
Pathway class: Chorismate Biosynthesis
Part of: chorismate biosynthesis I
Linked pathways: 3-dehydroquinate -> 3-dehydroquinate biosynthesis I
Evidence in the reference record: experimental

Summary (from the reference record of this pathway):
Background In this pathway chorismate is synthesized from 3-dehydroquinate. The pathway is found in prokaryotes (both bacteria and archaea) and several eukaryotes, including ascomycete fungi, apicomplexans, plants and algae [PMID 16963634]. However, it's starting point, 3-dehydroquinate, can be synthesized in different routes. In most microorganisms it is synthesized from D-erythrose 4-phosphate (see 3-dehydroquinate biosynthesis I), but the methanogens of the Euryarchaeota phylum utilize an alternative route [PMID 15182204] (see 3-dehydroquinate biosynthesis II (archaea)). Chorismate is an intermediate in the synthesis of the three aromatic amino acids: L-phenylalanine, L-tyrosine and L-tryptophan. These amino acids serve as substrates in other pathways for secondary metabolites such as alkaloids, flavonoids, lignin, coumarin, indole derivatives and other phenolic compounds [PMID 22296303]. Shikimate is an important intermediate in the chorismate biosynthetic pathway. It was first isolated from Japanese star anise. Shikimate is used for the production of some antiviral drugs used to halt the spread of the flu virus, but as a biosynthetic intermediate, it is usually not found in high concentrations in organisms. Shikimate can be easily harvested from the needles of several species of pine trees, and biosynthetic pathways in Escherichia coli have been enhanced to obtain sufficient amounts of the metabolite for commercial use. About this Pathway 3-deoxy-d-arabino-heptulosonate 7-phosphate synthase (DAHP synthase) catalyzes the condensation of phosphoenolpyruvate and D-erythrose 4-phosphate to form 3-deoxy-D-arabino-heptulosonate 7-phosphate (DAHP). It is a crucial enzyme that controls flux through the chorismate pathway in plants [PMID 22296303]. Three different isoforms of the enzyme encoded by aroF, aroG and aroH are expressed in Escherichia coli and these enzymes are subject to feedback inhibition by the aromatic amino acids produced [PMID 4884590]. 3-dehydroquinate synthase catalyzes the transformation of DAHP to 3-dehydroquinate (DHQ). While this reaction requires NAD as a cofactor, there is no net use of NAD as the reaction regenerates it. 3-dehydroquinate dehydratase hydrolyzes DHQ to 3-dehydroshikimate which is subsequently reduced to shikimate by shikimate dehydrogenase. Shikimate kinase catalyzes the fifth reaction in chorismate biosynthesis. The kinase forms a complex with the bifunctional DAHP synthase-chorismate mutase enzyme. The complex may serve as a regulatory unit [PMID 170268]. 5-enolpyruvoylshikimate-3-phosphate synthase catalyzes the penultimate step in chorismate biosynthesis. The synthase is activated by ammonium ions and exhibits allosteric behavior. Glyphosate (N-phosphonomethyl glycine) acts as a competitive inhibitor with respect to PEP and as a partial uncompetitive inhibitor with respect to shikimate 3-P [PMID 3111378, 7744055, 7589547]. Chorismate synthase acts in the shikimate pathway. It catalyses the conversion of 5-enolpyruvylshikimate 3-phosphate into chorismate, the key branch-point intermediate in aromatic biosynthesis.

Reactions in order:
1. 3-dehydroquinate => H2O + 3-dehydroshikimate (EC 4.2.1.10; 3-DEHYDROQUINATE-DEHYDRATASE-RXN)
   no enzyme is linked to this step in the database
2. H+ + 3-dehydroshikimate + NADPH => shikimate + NADP+ (EC 1.1.1.25; SHIKIMATE-5-DEHYDROGENASE-RXN)
   enzyme: shikimate dehydrogenase, encoded by Pp3c3_23920
3. shikimate + ATP => H+ + shikimate 3-phosphate + ADP (EC 2.7.1.71; SHIKIMATE-KINASE-RXN)
   enzyme: shikimate kinase, encoded by Pp3c13_16180, Pp3c6_23100, Pp3c10_4890
4. shikimate 3-phosphate + phosphoenolpyruvate => 5-enolpyruvoyl-shikimate 3-phosphate + phosphate (EC 2.5.1.19; 2.5.1.19-RXN)
   enzyme: 3-phosphoshikimate 1-carboxyvinyltransferase, encoded by Pp3c20_17090, Pp3c23_11380
5. 5-enolpyruvoyl-shikimate 3-phosphate => phosphate + chorismate (EC 4.2.3.5; CHORISMATE-SYNTHASE-RXN)
   enzyme: chorismate synthase, encoded by Pp3c22_16611, Pp3c1_35940

Genes (8): Pp3c3_23920, Pp3c13_16180, Pp3c6_23100, Pp3c10_4890, Pp3c20_17090, Pp3c23_11380, Pp3c22_16611, Pp3c1_35940
